CMP-3-deoxy-D-manno-octulosonate biosynthesis in Ectothiorhodospira mobilis

Class: Nucleotide-sugar biosynthesis. Proteins placed by automatic annotation (unreviewed entries).

Sub-pathway: CMP-3-deoxy-D-manno-octulosonate from 3-deoxy-D-manno-octulosonate and CTP
Step 1 of 1: 3-deoxy-manno-octulosonate cytidylyltransferase (EC 2.7.7.38). Genes: kdsB (SAMN05421721_103168, A0A1I4Q6V1)
  3-deoxy-alpha-D-manno-oct-2-ulosonate + CTP = CMP-3-deoxy-beta-D-manno-octulosonate + diphosphate [RHEA:23448]
